Microbulbifer celer KCTC 12973
==============================

Carbohydrate-active enzymes of this genome, by CAZy family (locus or protein name [GenBank protein]).
Taxonomy ID: 435905
Lineage: cellular organisms; Bacteria; Pseudomonadati; Pseudomonadota; Gammaproteobacteria; Cellvibrionales; Microbulbiferaceae; Microbulbifer
Glycoside Hydrolases (GH) in 82 proteins; GlycosylTransferases (GT) in 38 proteins; Polysaccharide Lyases (PL) in 6 proteins; Carbohydrate Esterases (CE) in 15 proteins; Auxiliary Activitys (AA) in 2 proteins; Carbohydrate-Binding Modules (CBM) in 47 proteins

GH3 (5): LPW13_07895 (NagZ) [UFN58949.1]; LPW13_12605 [UFN56407.1]; LPW13_13060 [UFN56495.1]; LPW13_12810 [UFN56447.1]; LPW13_09450 [UFN55805.1]
GH5 (1): LPW13_12805 (fragment) [UFN56446.1]
GH5+CBM2 (1): LPW13_03580 [UFN58144.1]
GH9 (1): LPW13_12620 [UFN56410.1]
GH9+CBM3+CBM2 (1): LPW13_03585 [UFN58145.1]
GH10 (1): LPW13_12245 [UFN56336.1]
GH10+CBM6+CBM22+CBM22 (1): LPW13_12590 [UFN56404.1]
GH11+CBM60+CBM60+CE4 (1): LPW13_00410 [UFN57541.1]
GH13 (6): LPW13_04465 [UFN58302.1]; LPW13_12960 (fragment) [UFN59252.1]; LPW13_13010 [UFN56485.1]; LPW13_12645 [UFN56415.1]; LPW13_12970 [UFN56477.1]; LPW13_12980 [UFN56479.1]
GH16 (2): LPW13_13055 [UFN56494.1]; LPW13_00285 [UFN57516.1]
GH16+CBM115 (1): LPW13_13065 [UFN56496.1]
GH18 (1): LPW13_10170 [UFN55945.1]
GH18+CBM5+CBM5 (1): LPW13_03360 [UFN58100.1]
GH20 (2): LPW13_00905 [UFN57637.1]; LPW13_09970 [UFN55906.1]
GH23 (5): LPW13_07950 [UFN58960.1]; LPW13_13455 [UFN56564.1]; LPW13_11075 [UFN56116.1]; LPW13_09540 (MltF) [UFN55823.1]; LPW13_13930 [UFN56657.1]
GH23+CBM50+CBM50+CBM50 (1): LPW13_08460 [UFN59053.1]
GH24 (1): LPW13_05890 [UFN58573.1]
GH28 (2): LPW13_17425 [UFN57325.1]; LPW13_17450 [UFN57330.1]
GH31 (2): LPW13_12715 [UFN56429.1]; LPW13_12975 [UFN56478.1]
GH35 (1): LPW13_12710 [UFN56428.1]
GH43 (7): LPW13_00240 [UFN57507.1]; LPW13_00110 [UFN57483.1]; LPW13_00370 [UFN57533.1]; LPW13_00365 [UFN57532.1]; LPW13_00375 [UFN57534.1]; LPW13_00275 [UFN57514.1]; LPW13_00420 [UFN57543.1]
GH43+CBM13 (1): LPW13_06025 [UFN58599.1]
GH43+CBM13+CBM13 (1): LPW13_00380 [UFN57535.1]
GH43+CBM6+CBM60+GH10 (1): LPW13_00290 [UFN57517.1]
GH43+CBM91 (4): LPW13_03575 [UFN58143.1]; LPW13_12625 [UFN56411.1]; LPW13_00305 [UFN57520.1]; LPW13_12255 [UFN56338.1]
GH51 (1): LPW13_00385 [UFN57536.1]
GH67 (1): LPW13_12565 [UFN56399.1]
GH74+CBM2 (1): LPW13_12800 [UFN59251.1]
GH88 (1): LPW13_02350 [UFN57908.1]
GH95 (2): LPW13_12700 [UFN56426.1]; LPW13_17535 [UFN57347.1]
GH103 (2): LPW13_14600 [UFN56787.1]; LPW13_10435 (MltB) [UFN55995.1]
GH105 (2): LPW13_03570 [UFN58142.1]; LPW13_17435 [UFN57327.1]
GH109 (1): LPW13_02265 [UFN57892.1]
GH115 (1): LPW13_12600 [UFN56406.1]
GH146 (1): LPW13_00360 [UFN57531.1]
GH178 (1): LPW13_05470 [UFN59211.1]
GH191 (1): LPW13_06570 [UFN58700.1]
GHnc (5): LPW13_13630 [UFN56597.1]; LPW13_15920 [UFN57032.1]; LPW13_02930 [UFN58019.1]; LPW13_06840 (MltG) [UFN58750.1]; LPW13_10430 [UFN59241.1]
GT1 (2): LPW13_03275 (fragment) [UFN58083.1]; LPW13_04545 [UFN58318.1]
GT2 (4): LPW13_02190 [UFN57877.1]; LPW13_03905 [UFN58197.1]; LPW13_08075 [UFN58983.1]; LPW13_15910 [UFN57030.1]
GT2+GT4 (1): LPW13_02180 [UFN57875.1]
GT4 (14): LPW13_08030 (fragment) [UFN59230.1]; LPW13_08065 (fragment) [UFN58981.1]; LPW13_02160 [UFN57871.1]; LPW13_08025 [UFN58974.1]; LPW13_08035 [UFN58975.1]; LPW13_06735 [UFN58733.1]; LPW13_05460 [UFN58492.1]; LPW13_05510 [UFN58501.1]; LPW13_05320 [UFN58464.1]; LPW13_05515 [UFN58502.1]; LPW13_18085 [UFN57453.1]; LPW13_18075 [UFN57451.1]; LPW13_18065 [UFN57449.1]; LPW13_12365 [UFN56360.1]
GT4+GTnc (1): LPW13_02150 [UFN57869.1]
GT19 (1): LPW13_05000 (LpxB) [UFN59207.1]
GT28 (1): LPW13_02875 (MurG) [UFN58008.1]
GT30 (1): LPW13_18090 (WaaA) [UFN57454.1]
GT41 (1): LPW13_02015 [UFN57844.1]
GT51 (3): LPW13_14755 [UFN56814.1]; LPW13_13360 (MrcB) [UFN56547.1]; LPW13_15225 (MtgA) [UFN56904.1]
GT81 (1): LPW13_04470 [UFN58303.1]
GT107+GT107 (1): LPW13_02205 [UFN57880.1]
GT119 (2): LPW13_02870 (FtsW) [UFN58007.1]; LPW13_10440 (RodA) [UFN55996.1]
GT121 (1): LPW13_18080 [UFN57452.1]
GTnc (2): LPW13_02200 [UFN57879.1]; LPW13_16300 [UFN57107.1]
PL1 (1): LPW13_17525 [UFN57345.1]
PL1+CBM35+PL1 (1): LPW13_17490 [UFN57338.1]
PL10 (2): LPW13_06605 (PelA) [UFN58707.1]; LPW13_00955 (PelA) [UFN57647.1]
CE2 (1): LPW13_09120 [UFN59171.1]
CE4 (1): LPW13_01440 (PuuE) [UFN57738.1]
CE8 (2): LPW13_05085 [UFN58418.1]; LPW13_17505 [UFN57341.1]
CE9 (2): LPW13_02430 (NagA) [UFN57924.1]; LPW13_02240 (NagA) [UFN57887.1]
CE11 (1): LPW13_02900 (LpxC) [UFN58013.1]
CE12 (2): LPW13_01315 [UFN57715.1]; LPW13_17530 [UFN57346.1]
CE12+CBM109 (1): LPW13_17510 [UFN57342.1]
CE20 (2): LPW13_12610 [UFN56408.1]; LPW13_12735 [UFN56433.1]
AA10+CBM2 (1): LPW13_12575 [UFN56401.1]
AA10+CBM73 (1): LPW13_14585 [UFN56784.1]
CBM2+CBM2 (1): LPW13_12295 [UFN56346.1]
CBM2+CBM60+CEnc (1): LPW13_00295 [UFN57518.1]
CBM2+GH10 (1): LPW13_09435 [UFN55802.1]
CBM2+GH5 (1): LPW13_10390 (fragment) [UFN55987.1]
CBM2+GH6 (1): LPW13_10385 [UFN55986.1]
CBM2+GH9 (1): LPW13_06995 [UFN58781.1]
CBM5 (1): LPW13_13645 [UFN56600.1]
CBM5+CBM73+GH18 (1): LPW13_03365 [UFN58101.1]
CBM5+GH18+CBM5 (1): LPW13_02935 [UFN58020.1]
CBM6+GH16 (1): LPW13_06565 [UFN58699.1]
CBM13 (1): LPW13_00050 [UFN57471.1]
CBM13+PL3 (1): LPW13_06045 [UFN58603.1]
CBM26+CBM26 (1): LPW13_13005 [UFN56484.1]
CBM32+CBM56 (1): LPW13_13070 [UFN56497.1]
CBM35+CE8+PL10 (1): LPW13_17495 (PelA) [UFN57339.1]
CBM48+GH13 (1): LPW13_00565 (PulA) [UFN57571.1]
CBM50 (3): LPW13_14655 [UFN59262.1]; LPW13_09380 [UFN55791.1]; LPW13_15630 [UFN56976.1]
CBM57+GH16 (1): LPW13_13050 [UFN56493.1]
CBM73+CBM5+GH18 (1): LPW13_04755 [UFN58356.1]